# Cadherin signaling - Caretta caretta (Loggerhead turtle)
KEGG pathway ccay04519
Organism: Caretta caretta (Loggerhead turtle) (Eukaryotes > Animals > Reptiles > Testudines)
Derived from the reference map by orthology, which does not show that the pathway is active here.

[Interactions and regulation (reference wiring, genes placed by orthology)]
- The complex of WASF1 + ABI2 + 125639526 [C3ORF10]/125639936 [C3ORF10] + NCKAP1L/NCKAP1 + CYFIP1/CYFIP2 activates ARPC5L group (ARPC5L, ARPC5, ARPC4, ARPC3, ARPC1A, ARPC1B, ACTR3, ACTR2, ARPC2, 125640190 [ACTR2]).
- ARPC5L group activates ACTG1 group (ACTG1, ACTL8, ACTBL2, ACTRT3, ACTB, 125631072 [ACTB_G1], 125643424 [ACTB_G1], 125643988 [ACTB_G1], 125644321 [ACTB_G1]).
- WNT16 group (WNT16, WNT4, WNT1, WNT2B, WNT2, WNT3, WNT3A, WNT5B, WNT5A, WNT6, WNT7B, WNT7A, WNT8B, WNT8A, WNT10B, WNT10A, WNT11, WNT9B, WNT9A, 125632670 [WNT4], 125642371 [WNT11]) activates the complex of LRP6/LRP5 + FZD10 group (FZD10, FZD9, FZD2, FZD8, FZD5, FZD3, FZD1, FZD7, FZD4, FZD6).
- The complex of LRP6/LRP5 + FZD10 group activates DVL1/DVL2/DVL3.
- DVL1/DVL2/DVL3 inhibits the complex of GSK3B + AXIN1/AXIN2 + APC2/APC.
- CDH2 group (CDH2, CDH5, CDH7, CDH10, CDH11, CDH12, CDH13, CDH15, CDH16, CDH17, CDH18, CDH20, CDH19, CDH26, CDH23, CDH22, 125645306 [CDH3], 125645307 [CDH1]) dissociates from CTNND1/CTNND2 and CTNNB1.
- CTNND1/CTNND2 activates VAV2/VAV1/VAV3.
- CTNND1/CTNND2 inhibits RHOA/125628424 [RHOA].
- VAV2/VAV1/VAV3 activates CDC42 and RAC1/RAC2/RAC3.
- RHOA/125628424 [RHOA] activates ROCK1/ROCK2.
- ROCK1/ROCK2 indirectly activates CHUK/IKBKB/IKBKG.
- CHUK/IKBKB/IKBKG phosphorylates NFKBIA.
- NFKBIA dissociates from the complex of NFKB1 + RELA.
- CTNNB1 indirectly activates CTNNB1.
- CTNNB1 dissociates from CTNNA2/CTNNA3/CTNNA1.
- CTNNB1 activates the complex of LEF1 group (LEF1, TCF7, TCF7L2, TCF7L1) + EP300/CREBBP.
- CTNNA2/CTNNA3/CTNNA1 inhibits CHUK/IKBKB/IKBKG.
- GSK3B inhibits CTNNB1 by phosphorylation.
- The complex of 125641568 [PCDHA]/125641574 [PCDHA] + 125641159 [PCDHB] inhibits PTK2B and PTK2.
- PTK2B inhibits RAC1/RAC2/RAC3.
- PTK2B inhibits GSK3B by phosphorylation.
- RAC1/RAC2/RAC3 activates WASF1.
- AXIN1/AXIN2 activates the complex of GSK3B + APC2/APC + CSNK1A1.
- PPP1R1B inhibits PPP1CC/PPP1CB/PPP1CA.
- CDH2 group binds CTNNB1, JUP and CTNND1/CTNND2.
- CDH2 group activates EGFR/ERBB2, FGFR1, MET, FLT4/KDR, IGF1R and PDGFRA/PDGFRB.
- CTNND1/CTNND2 activates ARHGAP35.
- ARHGAP35 inhibits RHOA/125628424 [RHOA].
- JUP binds CTNNA2/CTNNA3/CTNNA1.
- CTNNA2/CTNNA3/CTNNA1 binds WTIP/LIMD1, ACTG1 group and FMN1 group (FMN1, AFDN, LIMA1, TJP1, VCL, ACTN4, ACTN1).
- CTNNA2/CTNNA3/CTNNA1 activates the complex of WWC1 + NF2/125623968 [NF2].
- WTIP/LIMD1 indirectly activates the complex of TEAD4/TEAD3/TEAD1 + YAP1/WWTR1.
- WTIP/LIMD1 inhibits the complex of LATS1/LATS2 + MOB1A/MOB1B.
- The complex of LATS1/LATS2 + MOB1A/MOB1B inhibits the complex of TEAD4/TEAD3/TEAD1 + YAP1/WWTR1 by phosphorylation.
- FMN1 group binds ACTG1 group.
- CTNNB1 binds CTNNA2/CTNNA3/CTNNA1.
- WWC1 activates the complex of LATS1/LATS2 + MOB1A/MOB1B.
- NF2/125623968 [NF2] activates the complex of SAV1 + STK3.
- The complex of SAV1 + STK3 activates LATS1/LATS2 by phosphorylation.
- PCDH7 group (PCDH7, PCDH20, PCDH9, PCDH1, PCDH11X) inhibits PPP1CC/PPP1CB/PPP1CA and CTNNB1.
- PCDH8 group (PCDH8, PCDH17, PCDH12, PCDH19, 125637286 [PCDH12_17_18], 125641691 [PCDH12_17_18]) indirectly activates the complex of GSK3B + APC2/APC + CSNK1A1.
- PCDH8 group activates TAOK3/TAOK1/TAOK2.
- PCDH8 group binds CDH2/CDH11.
- TAOK3/TAOK1/TAOK2 activates MAP2K3 by phosphorylation.
- MAP2K3 activates MAPK14 group (MAPK14, MAPK13, MAPK11, 125630653 [P38]) by phosphorylation.
- MAPK14 group activates the complex of CDH2 + PCDH8 group + TAOK3/TAOK1/TAOK2.
- EGFR/ERBB2 indirectly activates RRAS group (RRAS, RRAS2, MRAS, HRAS, KRAS, NRAS, 125628281 [KRAS]).
- RRAS group activates RAF1.
- RAF1 activates MAP2K1/MAP2K2 by phosphorylation.
- MAP2K1/MAP2K2 activates MAPK1/MAPK3 by phosphorylation.
- PCDH8 group binds CDH2 and the complex of WASF1 + ABI2 + 125639526 [C3ORF10]/125639936 [C3ORF10] + NCKAP1L/NCKAP1 + CYFIP1/CYFIP2.
- The complex of WASF1 + ABI2 + 125639526 [C3ORF10]/125639936 [C3ORF10] + NCKAP1L/NCKAP1 + CYFIP1/CYFIP2 activates ARPC5L group.
- ACTG1 group indirectly activates CDH2 and GABRR2 group (GABRR2, GABRR1, GABRR3, GABRA2, GABRA5, GABRA6, GABRA1, GABRA3, GABRB1, GABRB3, GABRB2, GABRD, GABRE, GABRG1, GABRG3, GABRG2, GABRP, GABRQ, 125635959 [GABRA], 125639875 [GABRP]).
- PCDH8 group binds GABRR2 group.
- ERBIN inhibits SHOC2.
- SHOC2 activates RRAS group.
- PKP1 inhibits the complex of YWHAB group (YWHAB, YWHAZ, YWHAQ, YWHAE, YWHAH, YWHAG) + YAP1/WWTR1.
- PKP2 indirectly activates YAP1/WWTR1.
- PCDH15 binds CDH23.
- CDH23 binds USH1C/USH1G.
- USH1C/USH1G binds MYO1H group (MYO1H, MYO1C, MYO1D, MYO1F, MYO1A, MYO1G, MYO1E, MYO1B, MYO7A, 125625655 [MYO1]).
- CDH23 binds PCDH15.
- PCDH15 binds the complex of LHFPL5 group (LHFPL5, LHFPL3, LHFPL6, LHFPL2, LHFPL4, LHFPL1) + TMIE + TMC6 group (TMC6, TMC4, TMC2, TMC1, TMC7, TMC5, TMC3) + CIB2.
- WNT16 group activates the complex of LRP6/LRP5 + FZD10 group.
- The complex of LRP6/LRP5 + FZD10 group indirectly activates CTNNB1.
- CTNNB1 activates the complex of LEF1 group + EP300/CREBBP.
- The complex of DSG2/125632400 [DSG4] + 125632399 [DSC2] binds the complex of PKP3/PKP1/PKP2 + DSP + JUP.
- The complex of DSG2/125632400 [DSG4] + 125632399 [DSC2] indirectly activates GJA1 and SCN3B group (SCN3B, SCN1B, SCN2B, SCN4B, 125631202 [SCN5A]).
- The complex of PKP3/PKP1/PKP2 + DSP + JUP binds KRT23 group (KRT23, KRT18, KRT8, KRT80, DES, VIM, 125626562 [KRT1], 125626563 [KRT1], 125626635 [KRT1], 125626637 [KRT1], 125626638 [KRT1], 125626639 [KRT1], 125626641 [KRT1], 125626644 [KRT1], 125626647 [KRT1], 125626648 [KRT1], 125626653 [KRT1], 125644588 [KRT1], 125629324 [KRT2], 125629326 [KRT2], 125629327 [KRT2], 125629329 [KRT2], 125629330 [KRT2], 125629331 [KRT2], 125629343 [KRT2], 125629358 [KRT2], 125629359 [KRT2], 125629360 [KRT2], 125629362 [KRT2], 125629366 [KRT2], 125629367 [KRT2], 125644585 [KRT2]).
- JUP inhibits CTNNB1.
- DCHS2/DCHS1 binds FAT4.
- FAT4 binds AMOTL1/AMOTL2, the complex of MPDZ + PALS1 and ATN1/RERE.
- CELSR3/CELSR2/CELSR1 binds the complex of CELSR3/CELSR2/CELSR1 + VANGL1/VANGL2.
- FAT3/FAT1/FAT2 binds ATN1/RERE, ABI2 group (ABI2, NCKAP1L, NCKAP1, CYFIP1, CYFIP2, WASF1, 125639526 [C3ORF10], 125639936 [C3ORF10]) and EVL/ENAH/VASP.
- VANGL1/VANGL2 activates PRICKLE3/PRICKLE1/PRICKLE2.
- WNT5B group (WNT5B, WNT5A, WNT11, 125642371 [WNT11]) activates the complex of CELSR3/CELSR2/CELSR1 + FZD10 group.
- The complex of CELSR3/CELSR2/CELSR1 + FZD10 group activates the complex of DVL1/DVL2/DVL3 + ANKRD6.
- The complex of DVL1/DVL2/DVL3 + ANKRD6 activates DAAM2/DAAM1.
- The complex of DVL1/DVL2/DVL3 + ANKRD6 indirectly activates RAC1/RAC2/RAC3.
- DAAM2/DAAM1 dissociates from RHOA/125628424 [RHOA].
- RHOA/125628424 [RHOA] indirectly activates MAPK10/MAPK8/MAPK9.
- RAC1/RAC2/RAC3 indirectly activates MAPK10/MAPK8/MAPK9.

[Genes]
- WNT2B (125625243): protein Wnt-2b isoform X1 [K00182]
- WNT2 (125630764): protein Wnt-2 [K00182]
- WNT3 (125626620): proto-oncogene Wnt-3 [K00312]
- WNT3A (125631142): protein Wnt-3a [K00312]
- WNT4 (125624330): protein Wnt-4 [K00408]
- 125632670: protein Wnt-4-like [K00408]
- WNT5B (125626032): protein Wnt-5b isoform X1 [K00444]
- WNT5A (125640231): protein Wnt-5a isoform X1 [K00444]
- WNT6 (125644598): protein Wnt-6 [K00445]
- WNT7B (125624224): protein Wnt-7b isoform X1 [K00572]
- WNT7A (125640210): protein Wnt-7a isoform X1 [K00572]
- WNT8B (125640445): protein Wnt-8b [K00714]
- WNT8A (125641357): protein Wnt-8a [K00714]
- WNT9B (125626576): protein Wnt-9b [K01064]
- WNT9A (125631140): protein Wnt-9a [K01064]
- WNT10B (125627458): protein Wnt-10b [K01357]
- WNT10B (125628830): protein Wnt-10b-like [K01357]
- WNT10A (125644593): protein Wnt-10a isoform X1 [K01357]
- WNT11 (125632206): protein Wnt-11 [K01384]
- 125642371: protein Wnt-11b-like [K01384]
- WNT16 (125630368): protein Wnt-16 [K01558]
- APC2 (125627354): adenomatous polyposis coli protein 2 isoform X1 [K02085]
- APC (125636535): adenomatous polyposis coli protein isoform X1 [K02085]
- CTNNB1 (125631735): catenin beta-1 [K02105]
- AXIN1 (125643407): axin-1 [K02157]
- FZD2 (125626802): frizzled-2 [K02235]
- FZD3 (125634725): frizzled-3 isoform X1 [K02329]
- DVL1 (125624457): LOW QUALITY PROTEIN: segment polarity protein dishevelled homolog DVL-1 [K02353]
- DVL2 (125628611): segment polarity protein dishevelled homolog DVL-2 [K02353]
- DVL3 (125642123): segment polarity protein dishevelled homolog DVL-3 isoform X1 [K02353]
- FZD4 (125632895): frizzled-4 [K02354]
- FZD8 (125631278): frizzled-8 [K02375]
- FZD5 (125644860): frizzled-5 [K02375]
- FZD6 (125632742): frizzled-6 isoform X1 [K02376]
- FZD1 (125631419): frizzled-1 [K02432]
- FZD7 (125645017): frizzled-7 [K02432]
- NFKB1 (125635313): nuclear factor NF-kappa-B p105 subunit isoform X1 [K02580]
- TCF7 (125641612): transcription factor 7 isoform X1 [K02620]
- HRAS (125637699): GTPase HRas [K02833]
- FZD10 (125622986): frizzled-10 [K02842]
- FZD9 (125623778): frizzled-9 [K02842]
- LRP6 (125624128): low-density lipoprotein receptor-related protein 6 isoform X1 [K03068]
- LRP5 (125637690): low-density lipoprotein receptor-related protein 5 isoform X1 [K03068]
- GSK3B (125621702): glycogen synthase kinase-3 beta isoform X1 [K03083; EC 2.7.11.26]
- WNT1 (125627482): proto-oncogene Wnt-1 [K03209]
- EGFR (125631817): epidermal growth factor receptor isoform X1 [K04361; EC 2.7.10.1]
- FGFR1 (125626448): LOW QUALITY PROTEIN: fibroblast growth factor receptor 1 [K04362; EC 2.7.10.1]
- PDGFRA (125635912): platelet-derived growth factor receptor alpha [K04363; EC 2.7.10.1]
- RAF1 (125640538): RAF proto-oncogene serine/threonine-protein kinase isoform X1 [K04366; EC 2.7.11.1]
- MAP2K1 (125644013): dual specificity mitogen-activated protein kinase kinase 1 isoform X1 [K04368; EC 2.7.12.2]
- MAP2K2 (125627064): dual specificity mitogen-activated protein kinase kinase 2 [K04369; EC 2.7.12.2]
- MAPK1 (125623233): mitogen-activated protein kinase 1 isoform X1 [K04371; EC 2.7.11.24]
- MAPK3 (125638210): mitogen-activated protein kinase 3 [K04371; EC 2.7.11.24]
- AXIN2 (125621059): axin-2 isoform X1 [K04385]
- RAC1 (125643452): ras-related C3 botulinum toxin substrate 1 [K04392]
- CDC42 (125624339): cell division control protein 42 homolog isoform X1 [K04393]
- STK3 (125632709): serine/threonine kinase 3 [K04412]
- TAOK3 (125622696): serine/threonine-protein kinase TAO3 isoform X1 [K04429; EC 2.7.11.1]
- TAOK1 (125623829): serine/threonine-protein kinase TAO1 [K04429; EC 2.7.11.1]
- TAOK2 (125638047): serine/threonine-protein kinase TAO2 isoform X1 [K04429; EC 2.7.11.1]
- MAP2K3 (125643689): dual specificity mitogen-activated protein kinase kinase 3 isoform X1 [K04432; EC 2.7.12.2]
- MAPK10 (125635834): mitogen-activated protein kinase 10 isoform X1 [K04440; EC 2.7.11.24]
- MAPK8 (125640528): mitogen-activated protein kinase 8 isoform X1 [K04440; EC 2.7.11.24]
- MAPK9 (125640964): mitogen-activated protein kinase 9 isoform X1 [K04440; EC 2.7.11.24]
- MAPK14 (125625009): mitogen-activated protein kinase 14 isoform X1 [K04441; EC 2.7.11.24]
- MAPK13 (125625183): mitogen-activated protein kinase 13 [K04441; EC 2.7.11.24]
- 125630653: mitogen-activated protein kinase 12-like [K04441; EC 2.7.11.24]
- MAPK11 (125630656): mitogen-activated protein kinase 11 isoform X1 [K04441; EC 2.7.11.24]
- CHUK (125640184): inhibitor of nuclear factor kappa-B kinase subunit alpha [K04467; EC 2.7.11.10]
- TCF7L1 (125626470): transcription factor 7-like 1 isoform X1 [K04490]
- TCF7L2 (125639965): transcription factor 7-like 2 isoform X1 [K04491]
- LEF1 (125635259): lymphoid enhancer-binding factor 1 isoform X1 [K04492]
- EP300 (125629580): histone acetyltransferase p300 isoform X1 [K04498; EC 2.3.1.48]
- CREBBP (125644386): CREB-binding protein isoform X1 [K04498; EC 2.3.1.48]
- PSEN1 (125637852): presenilin-1 isoform X1 [K04505; EC 3.4.23.-]
- VANGL1 (125621538): vang-like protein 1 [K04510]
- VANGL2 (125625872): vang-like protein 2 [K04510]
- PRICKLE3 (125628247): LOW QUALITY PROTEIN: prickle planar cell polarity protein 3 [K04511]
- PRICKLE1 (125630296): prickle-like protein 1 [K04511]
- PRICKLE2 (125639945): prickle-like protein 2 isoform X1 [K04511]
- DAAM2 (125633750): disheveled-associated activator of morphogenesis 2 isoform X1 [K04512]
- DAAM1 (125637515): LOW QUALITY PROTEIN: disheveled-associated activator of morphogenesis 1 [K04512]
- 125628424: transforming protein RhoA-like isoform X1 [K04513]
- RHOA (125639525): transforming protein RhoA isoform X1 [K04513]
- ROCK1 (125632360): rho-associated protein kinase 1 isoform X1 [K04514; EC 2.7.11.39]
- PSEN2 (125633704): presenilin 2 [K04522; EC 3.4.23.-]
- CELSR1 (125630386): cadherin EGF LAG seven-pass G-type receptor 1 [K04600]
- CELSR2 (125625053): cadherin EGF LAG seven-pass G-type receptor 2 isoform X1 [K04601]
- CELSR3 (125639803): cadherin EGF LAG seven-pass G-type receptor 3 isoform X1 [K04602]
- NFKBIA (125638753): NF-kappa-B inhibitor alpha [K04734]
- RELA (125639301): transcription factor p65 isoform X1 [K04735]
- 125631202: sodium channel protein type 5 subunit alpha-like isoform X1 [K04838]
- SCN1B (125626225): sodium channel subunit beta-1 [K04845]
- SCN2B (125625423): sodium channel subunit beta-2 [K04846]
- SCN3B (125625321): sodium channel subunit beta-3 isoform X1 [K04847]
- SCN4B (125625429): sodium channel subunit beta-4 [K04848]
- ERBB2 (125626753): receptor tyrosine-protein kinase erbB-2 [K05083; EC 2.7.10.1]
- IGF1R (125643327): insulin-like growth factor 1 receptor isoform X1 [K05087; EC 2.7.10.1]
- PDGFRB (125640811): platelet-derived growth factor receptor beta [K05089; EC 2.7.10.1]
- FLT4 (125640897): vascular endothelial growth factor receptor 3 isoform X1 [K05097; EC 2.7.10.1]
- KDR (125635910): vascular endothelial growth factor receptor 2 isoform X1 [K05098; EC 2.7.10.1]
- MET (125630351): hepatocyte growth factor receptor [K05099; EC 2.7.10.1]
- RYK (125642386): tyrosine-protein kinase RYK isoform X1 [K05128; EC 2.7.10.1]
- 125635959: gamma-aminobutyric acid receptor subunit alpha-4-like isoform X1 [K05175]
- GABRA2 (125635961): gamma-aminobutyric acid receptor subunit alpha-2 isoform X1 [K05175]
- GABRA5 (125640346): gamma-aminobutyric acid receptor subunit alpha-5 [K05175]
- GABRA6 (125641513): gamma-aminobutyric acid receptor subunit alpha-6 isoform X1 [K05175]
- GABRA1 (125641588): gamma-aminobutyric acid receptor subunit alpha-1 [K05175]
- GABRA3 (125642427): gamma-aminobutyric acid receptor subunit alpha-3 [K05175]
- GABRB1 (125635962): gamma-aminobutyric acid receptor subunit beta-1 [K05181]
- GABRB3 (125640337): gamma-aminobutyric acid receptor subunit beta-3 isoform X1 [K05181]
- GABRB2 (125640946): gamma-aminobutyric acid receptor subunit beta-2 isoform X1 [K05181]
- GABRD (125624403): gamma-aminobutyric acid receptor subunit delta isoform X1 [K05184]
- GABRE (125642642): gamma-aminobutyric acid receptor subunit epsilon isoform X1 [K05185]
- GABRG1 (125635960): gamma-aminobutyric acid receptor subunit gamma-1 isoform X1 [K05186]
- GABRG3 (125640391): gamma-aminobutyric acid receptor subunit gamma-3 isoform X1 [K05186]
- GABRG2 (125641485): gamma-aminobutyric acid receptor subunit gamma-2 isoform X1 [K05186]
- 125639875: gamma-aminobutyric acid receptor subunit pi-like [K05189]
- GABRP (125641241): gamma-aminobutyric acid receptor subunit pi [K05189]
- GABRR2 (125634382): gamma-aminobutyric acid receptor subunit rho-2 isoform X1 [K05190]
- GABRR1 (125634383): gamma-aminobutyric acid receptor subunit rho-1 [K05190]
- GABRR3 (125644950): gamma-aminobutyric acid receptor subunit rho-3 isoform X1 [K05190]
- GABRQ (125643012): gamma-aminobutyric acid receptor subunit theta isoform X1 [K05192]
- ATN1 (125622620): atrophin-1 (dentatorubral-pallidoluysian atrophy protein) [K05626]
- RERE (125624185): LOW QUALITY PROTEIN: arginine-glutamic acid dipeptide repeats protein [K05628]
- 125645307: B-cadherin-like [K05689]
- CTNND1 (125638847): catenin delta-1 isoform X1 [K05690]
- CTNNA2 (125635097): catenin alpha-2 isoform X1 [K05691]
- CTNNA3 (125640544): catenin alpha-3 [K05691]
- CTNNA1 (125640885): catenin alpha-1 [K05691]
- ACTG1 (125621162): actin, cytoplasmic 2 [K05692]
- ACTL8 (125624242): actin-like protein 8 [K05692]
- 125631072: actin, muscle [K05692]
- ACTBL2 (125636901): LOW QUALITY PROTEIN: beta-actin-like protein 2 [K05692]
- ACTRT3 (125642905): actin-related protein T3 [K05692]
- 125643424: actin, cytoplasmic type 5 [K05692]
- ACTB (125643554): actin, cytoplasmic 1 [K05692]
- 125643988: uncharacterized protein LOC125643988 [K05692]
- 125644321: actin, cytoplasmic type 5-like [K05692]
- ACTN4 (125628398): alpha-actinin-4 isoform X1 [K05699]
- ACTN1 (125637611): alpha-actinin-1 isoform X1 [K05699]
- VCL (125640217): vinculin isoform X1 [K05700]
- TJP1 (125643530): LOW QUALITY PROTEIN: tight junction protein ZO-1 [K05701]
- AFDN (125633954): afadin isoform X1 [K05702]
- PTK2 (125632875): focal adhesion kinase 1 isoform X1 [K05725; EC 2.7.10.2]
- VAV2 (125623577): guanine nucleotide exchange factor VAV [K05730]
- VAV1 (125627664): guanine nucleotide exchange factor VAV [K05730]
- VAV3 (125641314): guanine nucleotide exchange factor VAV [K05730]
- ARHGAP35 (125628026): glucocorticoid receptor DNA-binding factor 1 [K05732]
- ENAH (125633683): enabled [K05746]
- CYFIP1 (125640462): cytoplasmic FMR1 interacting protein [K05749]
- CYFIP2 (125641045): cytoplasmic FMR1 interacting protein [K05749]
- NCKAP1L (125629127): NCK-associated protein 1 [K05750]
- NCKAP1 (125644651): NCK-associated protein 1 [K05750]
- ABI2 (125645225): abl interactor 2 [K05751]
- 125639526: probable protein BRICK1 [K05752]
- 125639936: probable protein BRICK1 [K05752]
- WASF1 (125634281): wiskott-Aldrich syndrome protein family member 1 isoform X1 [K05753]
- ARPC5L (125623362): actin related protein 2/3 complex, subunit 5 [K05754]
- ARPC5 (125641075): actin related protein 2/3 complex, subunit 5 [K05754]
- ARPC4 (125639473): actin related protein 2/3 complex, subunit 4 [K05755]
- ARPC3 (125622997): actin related protein 2/3 complex, subunit 3 [K05756]
- ARPC1A (125644217): actin related protein 2/3 complex, subunit 1A/1B [K05757]
- ARPC1B (125644218): actin related protein 2/3 complex, subunit 1A/1B [K05757]
- ARPC2 (125644602): actin related protein 2/3 complex, subunit 2 [K05758]
- PTK2B (125634745): protein-tyrosine kinase 2-beta isoform X1 [K05871; EC 2.7.10.2]
- PALS1 (125638982): protein PALS1 isoform X1 [K06091]
- MPDZ (125636568): multiple PDZ domain protein [K06095]
- AMOTL1 (125633688): angiomotin like [K06104]
- AMOTL2 (125642839): angiomotin like [K06104]
- PSENEN (125626124): presenilin enhancer 2 [K06170]
- NCSTN (125626216): nicastrin [K06171]
- APH1A (125626038): gamma-secretase subunit APH-1 [K06172]
- 125629282: gamma-secretase subunit APH-1 [K06172]
- APH1B (125643644): gamma-secretase subunit APH-1 [K06172]
- PPP1CC (125622712): serine/threonine-protein phosphatase PP1-gamma catalytic subunit [K06269; EC 3.1.3.16]
- PPP1CB (125633732): serine/threonine-protein phosphatase PP1-beta catalytic subunit isoform X1 [K06269; EC 3.1.3.16]
- PPP1CA (125638317): serine/threonine-protein phosphatase PP1-alpha catalytic subunit [K06269; EC 3.1.3.16]
- VASP (125629090): vasodilator-stimulated phosphoprotein isoform X1 [K06274]
- CDH5 (125620726): cadherin-5 [K06533]
- YWHAE (125624014): 14-3-3 protein epsilon [K06630]
- MOB1A (125626369): MOB kinase activator 1 [K06685]
- MOB1B (125635377): MOB kinase activator 1 [K06685]
- 125627339: disintegrin and metalloproteinase domain-containing protein 10-like [K06704; EC 3.4.24.81]
- ADAM10 (125643537): disintegrin and metalloproteinase domain-containing protein 10 [K06704; EC 3.4.24.81]
- CDH2 (125632393): cadherin-2 isoform X1 [K06736]
- 125645306: cadherin 3, type 1, P-cadherin [K06796]
- CDH7 (125632277): cadherin 7, type 2 [K06799]
- CDH10 (125632037): cadherin 10, type 2, T2-cadherin [K06802]
- CDH11 (125620567): cadherin 11, type 2, OB-cadherin [K06803]
- CDH12 (125632031): cadherin 12, type 2, N-cadherin 2 [K06804]
- CDH18 (125632027): cadherin 18, type 2 [K06805]
- CDH19 (125632274): cadherin 19, type 2 [K06806]
- CDH20 (125632047): cadherin 20, type 2 [K06807]
- CDH13 (125620889): cadherin-13 isoform X1 [K06808]
- CDH15 (125620913): cadherin 15, M-cadherin [K06809]
- CDH16 (125620664): cadherin 16, KSP-cadherin [K06810]
- CDH17 (125632664): cadherin 17, LI cadherin [K06811]
- CDH22 (125622299): cadherin 22 [K06812]
- CDH23 (125640643): cadherin 23 [K06813]
- IKBKB (125626298): inhibitor of nuclear factor kappa-B kinase subunit beta isoform X1 [K07209; EC 2.7.11.10]
- IKBKG (125628486): NF-kappa-B essential modulator isoform X1 [K07210]
- GJA1 (125634219): gap junction alpha-1 protein [K07372]
- DSG2 (125632402): desmoglein 2 [K07597]
- 125632400: desmoglein 4 [K07599]
- 125632399: desmocollin-2-like isoform X1 [K07601]
- 125626562: keratin, type I cytoskeletal 42-like [K07604]
- 125626563: LOW QUALITY PROTEIN: keratin, type I cytoskeletal 10-like [K07604]
- 125626635: keratin, type I cytoskeletal 13-like [K07604]
- 125626637: keratin, type I cytoskeletal 14-like isoform X1 [K07604]
- 125626638: keratin, type I cytoskeletal 15-like [K07604]
- 125626639: keratin, type I cytoskeletal 12-like [K07604]
- 125626641: keratin, type I cytoskeletal 19-like [K07604]
- KRT23 (125626643): keratin, type I cytoskeletal 23 isoform X1 [K07604]
- 125626644: LOW QUALITY PROTEIN: keratin, type I cytoskeletal 24-like [K07604]
- 125626647: keratin, type I cytoskeletal 19-like [K07604]
- 125626648: keratin, type I cytoskeletal 42-like isoform X1 [K07604]
- 125626653: keratin, type I cuticular Ha6-like [K07604]
- KRT18 (125629351): keratin, type I cytoskeletal 18 [K07604]
- 125644588: keratin, type I cytoskeletal 18-like isoform X1 [K07604]
- 125629324: keratin, type II cytoskeletal 8-like [K07605]
- 125629326: keratin, type II cytoskeletal 6A-like [K07605]
- 125629327: keratin, type II cytoskeletal 5-like [K07605]
- 125629329: keratin, type II cytoskeletal 5-like [K07605]
- 125629330: keratin, type II cytoskeletal 3-like [K07605]
- 125629331: keratin, type II cytoskeletal 5-like [K07605]
- 125629343: keratin, type II cytoskeletal 5-like [K07605]
- 125629358: keratin, type II cytoskeletal cochleal-like [K07605]
- 125629359: keratin, type II cytoskeletal cochleal-like [K07605]
- 125629360: keratin, type II cytoskeletal 5-like isoform X1 [K07605]
- 125629362: keratin, type II cytoskeletal 5-like [K07605]
- KRT8 (125629363): keratin, type II cytoskeletal 8 [K07605]
- 125629366: keratin, type II cytoskeletal 4-like [K07605]
- 125629367: LOW QUALITY PROTEIN: keratin, type II cytoskeletal 6A-like [K07605]
- KRT80 (125629368): keratin, type II cytoskeletal 80 [K07605]
- 125644585: keratin, type II cytoskeletal 8-like isoform X1 [K07605]
- VIM (125631384): LOW QUALITY PROTEIN: vimentin [K07606]
- DES (125644583): desmin [K07610]
- KRAS (125624971): GTPase KRas isoform X1 [K07827]
- 125628281: GTPase HRas-like [K07827]
- NRAS (125625144): GTPase NRas [K07828]
- RRAS (125628495): ras-related protein R-Ras [K07830]
- RRAS2 (125639064): ras-related protein R-Ras2 isoform X1 [K07830]
- MRAS (125644951): ras-related protein M-Ras [K07831]
- RAC2 (125628407): ras-related C3 botulinum toxin substrate 2 isoform X1 [K07860]
- RAC3 (125621189): ras-related C3 botulinum toxin substrate 3 [K07861]
- LATS1 (125634061): serine/threonine-protein kinase LATS1 isoform X1 [K08791; EC 2.7.11.1]
- LATS2 (125634568): serine/threonine-protein kinase LATS2 isoform X1 [K08791; EC 2.7.11.1]
- CSNK1A1 (125640750): casein kinase I isoform X1 [K08957; EC 2.7.11.1]
- TEAD4 (125623668): transcriptional enhancer factor TEF-3 isoform X1 [K09448]
- TEAD3 (125625248): transcriptional enhancer factor TEF-5 [K09448]
- TEAD1 (125639093): transcriptional enhancer factor TEF-1 isoform X1 [K09448]
- JUP (125626682): junction plakoglobin [K10056]
- MYO1H (125622907): unconventional myosin-Ih [K10356]
- MYO1C (125624013): unconventional myosin-Ic isoform X1 [K10356]
- 125625655: unconventional myosin-Ie-like [K10356]
- MYO1D (125626584): unconventional myosin-Id isoform X1 [K10356]
- MYO1F (125627217): unconventional myosin-If [K10356]
- MYO1A (125627840): unconventional myosin-Ia isoform X1 [K10356]
- MYO1G (125631109): unconventional myosin-Ig isoform X1 [K10356]
- MYO1E (125643835): unconventional myosin-Ie isoform X1 [K10356]
- MYO1B (125644927): unconventional myosin-Ib isoform X1 [K10356]
- MYO7A (125632313): myosin VIIa [K10359]
- FMN1 (125638620): formin 1 [K10367]
- DSP (125632119): desmoplakin isoform X1 [K10381]
- PKP1 (125624985): plakophilin 1 [K10387]
- PKP2 (125626706): plakophilin 2 [K12642]
- ERBIN (125637447): erbb2-interacting protein [K12796]
- PPP1R1B (125626588): protein phosphatase 1 regulatory subunit 1B [K15494]
- YWHAB (125622671): 14-3-3 protein beta/alpha [K16197]
- YWHAZ (125632724): 14-3-3 protein zeta/delta [K16197]
- YWHAQ (125634556): 14-3-3 protein theta [K16197]
- YWHAH (125623245): 14-3-3 protein eta [K16198]
- YWHAG (125624121): 14-3-3 protein gamma [K16198]
- 125641568: protocadherin alpha-C2-like isoform X1 [K16493]
- 125641574: protocadherin alpha-8-like [K16493]
- 125641159: LOW QUALITY PROTEIN: protocadherin beta-1-like [K16494]
- PCDH7 (125636087): protocadherin delta 1 [K16498]
- PCDH20 (125637377): protocadherin delta 1 [K16498]
- PCDH9 (125637440): protocadherin delta 1 [K16498]
- PCDH1 (125641844): protocadherin delta 1 [K16498]
- PCDH11X (125642168): protocadherin delta 1 [K16498]
- PCDH8 (125637280): protocadherin 12/17/18, delta 2 [K16499]
- 125637286: protocadherin 12/17/18, delta 2 [K16499]
- PCDH17 (125637321): protocadherin 12/17/18, delta 2 [K16499]
- PCDH12 (125640770): protocadherin 12/17/18, delta 2 [K16499]
- 125641691: protocadherin 12/17/18, delta 2 [K16499]
- PCDH19 (125642678): protocadherin 12/17/18, delta 2 [K16499, K28837]
- PCDH15 (125640556): protocadherin-15 [K16500]
- FAT3 (125633402): protocadherin Fat 3 isoform X1 [K16506]
- FAT1 (125635840): protocadherin Fat 1 isoform X1 [K16506]
- FAT2 (125641547): protocadherin Fat 1/3 [K16506]
- DCHS2 (125635580): protocadherin-16/23 [K16507]
- DCHS1 (125637474): protocadherin-16/23 [K16507]
- FAT4 (125635519): protocadherin Fat 4 [K16669]
- WTIP (125620696): Wilms tumor protein 1-interacting protein [K16682]
- LIMD1 (125631736): LIM domain-containing protein 1 [K16682]
- NF2 (125622822): merlin [K16684]
- 125623968: merlin [K16684]
- WWC1 (125640967): protein KIBRA [K16685]
- SAV1 (125637737): scaffold protein salvador [K16686]
- YAP1 (125633828): transcriptional coactivator YAP1 [K16687]
- WWTR1 (125642856): WW domain-containing transcription regulator protein 1 [K16820]
- ACTR2 (125633436): actin-related protein 2 isoform X1 [K17260]
- 125640190: actin-related protein 2-B-like [K17260]
- ROCK2 (125634574): rho-associated protein kinase 2 isoform X1 [K17388; EC 2.7.11.39]
- ACTR3 (125644776): actin-related protein 3 isoform X1 [K18584]
- SHOC2 (125639663): leucine-rich repeat protein SHOC2 [K19613]
- ANKRD6 (125634378): ankyrin repeat domain-containing protein 6 isoform X1 [K21435]
- USH1C (125638036): harmonin [K21877]
- USH1G (125621698): Usher syndrome type-1G protein [K21878]
- TMC6 (125620960): transmembrane channel-like protein [K21988]
- TMC4 (125627932): transmembrane channel-like protein [K21988]
- TMC2 (125631025): transmembrane channel-like protein [K21988]
- TMC1 (125637401): transmembrane channel-like protein [K21988]
- TMC7 (125643375): transmembrane channel-like protein [K21988]
- TMC5 (125644372): transmembrane channel-like protein [K21988]
- TMC3 (125644399): transmembrane channel-like protein [K21988]
- CDH26 (125622505): cadherin 26 [K22658]
- LIMA1 (125627786): LIM domain and actin-binding protein 1 [K23026]
- EVL (125638122): Ena/VASP-like protein [K23487]
- CTNND2 (125632009): catenin delta-2 isoform X1 [K23491]
- CIB2 (125644233): calcium and integrin-binding family member 2 isoform X1 [K23837]
- LHFPL5 (125625201): LHFPL tetraspan subfamily member protein [K23893]
- LHFPL3 (125630444): LHFPL tetraspan subfamily member protein [K23893]
- LHFPL6 (125636004): LHFPL tetraspan subfamily member protein [K23893]
- LHFPL2 (125637079): LHFPL tetraspan subfamily member protein [K23893]
- LHFPL4 (125639863): LHFPL tetraspan subfamily member protein [K23893]
- LHFPL1 (125642558): LHFPL tetraspan subfamily member protein [K23893]
- TMIE (125631136): transmembrane inner ear expressed protein [K23907]
- PKP3 (125638949): plakophilin 3 [K28841]
